# Protein homeostasis > protein quality control > smallHsp holdase chaperone activities > class-M-I protein

Organism: Panicum hallii
Source: MapMan bin assignment (PLAZA 5.0)

Genes assigned to this bin (1):
- Pahal.1G403300

Identifier: 19.1.8.8
Parent bin: Protein homeostasis > protein quality control > smallHsp holdase chaperone activities
